Gut microbiome atlas model msp_0670: Cysteine and methionine metabolism
Organism: unclassified Oscillibacter (metagenomic species pangenome msp_0670)
29 reactions.
The model file names no subsystems; reactions are grouped by the subsystem or pathway that their identifiers have in BiGG, VMH, KEGG or MetaCyc, so a group may be only a fragment of its pathway.

1. Acetyl-CoA:L-homoserine O-acetyltransferase (rxn01303), EC 2.3.1.31
   Acetyl-CoA + L-Homoserine -> CoA + O-Acetyl-L-homoserine  (cytosol)

2. O-Acetyl-L-homoserine acetate-lyase (adding methanethiol) (rxn00952), EC 2.5.1.49, 4.2.99.8, 4.2.99.10
   H2S + O-Acetyl-L-homoserine -> Acetate + H+ + Homocysteine  (cytosol)

3. O-Acetyl-L-homoserine succinate-lyase (adding cysteine) (rxn02302), EC 2.5.1.49, 4.2.99.9
   L-Cysteine + O-Acetyl-L-homoserine <-> Acetate + Cystathionine  (cytosol)

4. O-Acetyl-L-homoserine acetate-lyase (adding methanethiol) (rxn06078), EC 2.5.1.49
   H2S2O3 + O-Acetyl-L-homoserine + trdrd -> Acetate + Sulfite + Homocysteine + trdox  (cytosol)

5. Succinyl-CoA:L-homoserine O-succinyltransferase (rxn01304), EC 2.3.1.46
   Succinyl-CoA + L-Homoserine -> CoA + O-Succinyl-L-homoserine  (cytosol)

6. O-Succinyl-L-homoserine succinate-lyase (adding cysteine) (rxn00740), EC 2.5.1.48, 4.2.99.9
   H2O + O-Succinyl-L-homoserine -> NH3 + Succinate + H+ + 2-Oxobutyrate  (cytosol)

7. L-Methionine methanethiol-lyase (deaminating) (rxn00456), EC 4.4.1.11
   H2O + L-Methionine <-> NH3 + 2-Oxobutyrate + MTTL  (cytosol)

8. O-Succinyl-L-homoserine succinate-lyase (adding cysteine) (rxn05957), EC 2.5.1.48, 4.2.99.9, 2.5.1.-
   H2S + O-Succinyl-L-homoserine -> Succinate + H+ + Homocysteine  (cytosol)

9. L-Cystine Lysteine-lyase (deaminating) (rxn01735), EC 4.4.1.1, 4.4.1.8
   H2O + L-Cystine <-> NH3 + Pyruvate + Thiocysteine  (cytosol)

10. L-cysteate bisulfite-lyase (deaminating) (rxn07450), EC 4.4.1.25
   H2O + L-Cysteate -> NH3 + Pyruvate + Sulfite  (cytosol)

11. ATP:L-methione S-adenosyltransferase (rxn00126), EC 2.5.1.6
   H2O + ATP + L-Methionine <-> Phosphate + PPi + S-Adenosyl-L-methionine  (cytosol)

12. S-Adenosyl-L-methionine carboxy-lyase (rxn00127), EC 4.1.1.50
   S-Adenosyl-L-methionine + H+ -> CO2 + S-Adenosylmethioninamine  (cytosol)

13. S-Adenosylmethioninamine:putrescine 3-aminopropyltransferase (rxn01406), EC 2.5.1.16
   Putrescine + S-Adenosylmethioninamine -> H+ + 5-Methylthioadenosine + Spermidine  (cytosol)

14. Methylthioadenosine methylthioribohydrolase (rxn01021), EC 3.2.2.16, 3.2.2.9
   H2O + 5-Methylthioadenosine <-> Adenine + 5-Methylthio-D-ribose  (cytosol)

15. S-Adenosyl-L-homocysteine homocysteinylribohydrolase (rxn00143), EC 3.2.2.9
   H2O + S-Adenosyl-homocysteine <-> Adenine + S-Ribosylhomocysteine  (cytosol)

16. 5'-Methylthioadenosine:orthophosphate (rxn01022), EC 2.4.2.28
   Phosphate + H+ + 5-Methylthioadenosine <-> Adenine + methylthioribose-1-phosphate  (cytosol)

17. 5-Methylthio-5-deoxy-D-ribose-1-phosphate ketol-isomerase (rxn03057), EC 5.3.1.23
   methylthioribose-1-phosphate <-> methylthioribulose-1-phosphate  (cytosol)

18. S-Methyl-5-thio-D-ribulose-1-phosphate hydro-lyase (rxn05104), EC 4.2.1.109
   methylthioribulose-1-phosphate -> H2O + 2,3-diketo5-methylthio-1-phosphopentane  (cytosol)

19. S-Adenosylmethioninamine:putrescine 3-aminopropyltransferase (rxn02061), EC 2.5.1.16, 2.5.1.22
   Spermidine + S-Adenosylmethioninamine -> H+ + 5-Methylthioadenosine + Spermine  (cytosol)

20. S-Adenosyl-L-methionine:DNA (cytosine-5-)-methyltransferase (rxn06799), EC 2.1.1.37
   S-Adenosyl-L-methionine + DNA cytosine -> S-Adenosyl-homocysteine + H+ + DNA 5-methylcytosine  (cytosol)

21. L-Cysteine L-homocysteine-lyase (deaminating) (rxn00566), EC 4.1.99.1, 4.4.1.1, 4.4.1.8
   H2O + L-Cysteine -> NH3 + Pyruvate + H2S  (cytosol)

22. O3-Acetyl-L-serine acetate-lyase (adding hydrogen sulfide) (rxn00649), EC 2.5.1.47, 2.5.1.65, 4.2.99.8
   H2S + O-Acetyl-L-serine -> Acetate + H+ + L-Cysteine  (cytosol)

23. L-Cysteine:oxygen oxidoreductase (rxn00645), EC 1.13.11.20
   O2 + L-Cysteine -> H+ + 3-Sulfinoalanine  (cytosol)

24. L-Cysteine:2-oxoglutarate aminotransferase (rxn00647), EC 2.6.1.3, 2.6.1.1
   2-Oxoglutarate + L-Cysteine <-> L-Glutamate + Mercaptopyruvate  (cytosol)

25. L-Cysteate:2-oxoglutarate aminotransferase (rxn01757), EC 2.6.1.1
   2-Oxoglutarate + L-Cysteate <-> L-Glutamate + 3-Sulfopyruvate  (cytosol)

26. 3-Sulfino-L-alanine:2-oxoglutarate aminotransferase (rxn01906), EC 2.6.1.1
   L-Glutamate + 3-Sulfinopyruvate -> 2-Oxoglutarate + 3-Sulfinoalanine  (cytosol)

27. 2-keto-4-methylthiobutyrate transamination (rxn05108), EC 2.6.1.5, 2.6.1.57
   L-Glutamate + 4-methylthio 2-oxobutyrate <-> 2-Oxoglutarate + L-Methionine  (cytosol)

28. (R)-2-Hydroxyacid:NAD+ oxidoreductase (rxn03963), EC 1.1.1.272
   NADH + H+ + 3-Sulfopyruvate -> NAD + (S)-3-Sulfolactate  (cytosol)

29. 3-Mercaptolactate:NAD+ oxidoreductase (rxn02228), EC 1.1.1.27
   NADH + H+ + Mercaptopyruvate -> NAD + 3-Mercaptolactate  (cytosol)